Organism: Planotetraspora thailandica. Proteins placed by automatic annotation (unreviewed entries).

Sub-pathway: CoA from (R)-pantothenate
Step 1 of 5: pantothenate kinase (EC 2.7.1.33). Genes: coaX (Pth03_08570, A0A8J3UUY7), coaA (Pth03_14770, A0A8J3XXK0)
  (R)-pantothenate + ATP = (R)-4'-phosphopantothenate + ADP + H(+) [RHEA:16373]
Step 3 of 5: phosphopantothenoylcysteine decarboxylase (EC 4.1.1.36); phosphopantothenate--cysteine ligase (CTP) (EC 6.3.2.5). Genes: coaBC (Pth03_22750, A0A8J3XVN5)
  N-[(R)-4-phosphopantothenoyl]-L-cysteine + H(+) = (R)-4'-phosphopantetheine + CO2 [RHEA:16793]
  (R)-4'-phosphopantothenate + L-cysteine + CTP = N-[(R)-4-phosphopantothenoyl]-L-cysteine + CMP + diphosphate + H(+) [RHEA:19397]
Step 4 of 5: pantetheine-phosphate adenylyltransferase (EC 2.7.7.3). Genes: coaD (Pth03_40870, A0A8J3XZ09)
  (R)-4'-phosphopantetheine + ATP + H(+) = 3'-dephospho-CoA + diphosphate [RHEA:19801]
Step 5 of 5: dephospho-CoA kinase (EC 2.7.1.24). Genes: coaE (Pth03_24350, A0A8J3V313)
  3'-dephospho-CoA + ATP = ADP + CoA + H(+) [RHEA:18245]

Pathway: coenzyme A biosynthesis (cofactor biosynthesis) in Planotetraspora thailandica.
